RNA > regulation of transcription > putative transcription regulator;RNA
Chlamydomonas reinhardtii, MapMan bin assignment (MapMan 3, JGI v5.5)

Parent bin: RNA > regulation of transcription
Child terms with annotated genes: RNA > regulation of transcription > putative transcription regulator;RNA > processing (2); RNA > regulation of transcription > putative transcription regulator;RNA > regulation of transcription (2)

RNA > regulation of transcription > putative transcription regulator;RNA > processing (2):
CHLRE_06g302650v5, CHLRE_07g339250v5

RNA > regulation of transcription > putative transcription regulator;RNA > regulation of transcription (2):
CHLRE_03g213537v5 CHLRE_16g668200v5
